MapMan bin: Lipid metabolism > lipid degradation > fatty acid degradation > glyoxylate cycle > peroxisomal NAD-dependent malate dehydrogenase
Species: Sorghum bicolor
Database: MapMan bin assignment (PLAZA 5.0)
Identifier: 5.7.3.6.5
Parent bin: Lipid metabolism > lipid degradation > fatty acid degradation > glyoxylate cycle

Genes assigned to this bin (2):
- LOC110430391 (malate dehydrogenase, glyoxysomal-like)
- LOC8065238 (malate dehydrogenase, glyoxysomal)
